# Carbohydrate metabolism > sucrose metabolism > biosynthesis

Organism: Physcomitrium patens
Source: MapMan bin assignment (MapMan store resource 542)

Carbohydrate metabolism > sucrose metabolism > biosynthesis > cytosolic fructose-bisphosphate aldolase (4):
pp3c11_2090v3.1, pp3c15_14720v3.1, pp3c2_35809v3.1, pp3c9_18680v3.1

Carbohydrate metabolism > sucrose metabolism > biosynthesis > cytosolic fructose-1,6-bisphosphatase (2):
- pp3c3_1090v3.1
- pp3c13_1900v3.1

Carbohydrate metabolism > sucrose metabolism > biosynthesis > cytosolic phosphoglucose isomerase (4):
pp3c16_6380v3.1, pp3c25_1860v3.1, pp3c5_3820v3.1, pp3c6_18070v3.1

Carbohydrate metabolism > sucrose metabolism > biosynthesis > cytosolic phosphoglucomutase (2):
- pp3c25_10350v3.1
- pp3c16_20760v3.1

Carbohydrate metabolism > sucrose metabolism > biosynthesis > cytosolic UDP-glucose pyrophosphorylase (3):
- pp3c11_690v3.1
- pp3c1_140v3.1
- pp3c23_20400v3.1

Carbohydrate metabolism > sucrose metabolism > biosynthesis > sucrose-phosphate synthase (2):
pp3c15_24340v3.1, pp3c9_25200v3.1

Carbohydrate metabolism > sucrose metabolism > biosynthesis > sucrose-phosphate phosphatase (5):
pp3c10_9450v3.1, pp3c14_5810v3.1, pp3c19_6350v3.1, pp3c22_1840v3.1, pp3c24_1340v3.1

Identifier: 3.1.2
Parent bin: Carbohydrate metabolism > sucrose metabolism
Child terms with annotated genes: Carbohydrate metabolism > sucrose metabolism > biosynthesis > cytosolic fructose-bisphosphate aldolase (4); Carbohydrate metabolism > sucrose metabolism > biosynthesis > cytosolic fructose-1,6-bisphosphatase (2); Carbohydrate metabolism > sucrose metabolism > biosynthesis > cytosolic phosphoglucose isomerase (4); Carbohydrate metabolism > sucrose metabolism > biosynthesis > cytosolic phosphoglucomutase (2); Carbohydrate metabolism > sucrose metabolism > biosynthesis > cytosolic UDP-glucose pyrophosphorylase (3); Carbohydrate metabolism > sucrose metabolism > biosynthesis > sucrose-phosphate synthase (2); Carbohydrate metabolism > sucrose metabolism > biosynthesis > sucrose-phosphate phosphatase (5)
